Organism: Pediococcus argentinicus. Proteins placed by automatic annotation (unreviewed entries).

Sub-pathway: S-adenosyl-L-methionine from L-methionine
Step 1 of 1: methionine adenosyltransferase (EC 2.5.1.6). Genes: metK (IV88_GL001357, A0A0R2NBG6)
  L-methionine + ATP + H2O = S-adenosyl-L-methionine + phosphate + diphosphate [RHEA:21080]

Pathway: S-adenosyl-L-methionine biosynthesis (amino-acid biosynthesis) in Pediococcus argentinicus.
